Organism: Sutterella megalosphaeroides. Proteins placed by automatic annotation (unreviewed entries).

Sub-pathway: pyridoxine 5'-phosphate from D-erythrose 4-phosphate
Step 3 of 5: phosphoserine transaminase (EC 2.6.1.52). Genes: serC (SUTMEG_20380, A0A2Z6IEL8)
  4-(phosphooxy)-L-threonine + 2-oxoglutarate = (R)-3-hydroxy-2-oxo-4-phosphooxybutanoate + L-glutamate [RHEA:16573]
  O-phospho-L-serine + 2-oxoglutarate = 3-phosphooxypyruvate + L-glutamate [RHEA:14329]

Pathway: pyridoxine 5'-phosphate biosynthesis (cofactor biosynthesis) in Sutterella megalosphaeroides.
